# Cell cycle organisation > cell cycle control > regulation > regulatory helicase (RTEL)

Organism: Oropetium thomaeum
Source: MapMan bin assignment (PLAZA 5.0)

Genes assigned to this bin (1):
- Ot_Chr3_g11902

Identifier: 13.1.2.6
Parent bin: Cell cycle organisation > cell cycle control > regulation
